Organism: Roseovarius nanhaiticus. Proteins placed by automatic annotation (unreviewed entries).

Member. Genes: SAMN05421666_3161 (A0A1N7HIL8)
  apo-[aryl-carrier protein] + CoA = holo-[aryl-carrier protein] + adenosine 3',5'-bisphosphate + H(+) [RHEA:48404]
  apo-[peptidyl-carrier protein] + CoA = holo-[peptidyl-carrier protein] + adenosine 3',5'-bisphosphate + H(+) [RHEA:46228]

Pathway: enterobactin biosynthesis (siderophore biosynthesis) in Roseovarius nanhaiticus.
